Ubiquinone biosynthesis in Jiella endophytica

Class: Cofactor biosynthesis. Proteins placed by automatic annotation (unreviewed entries).

Member: 4-hydroxybenzoate polyprenyltransferase (EC 2.5.1.39). Genes: ubiA (E3C22_07185, A0A4Y8RNH5)
  all-trans-octaprenyl diphosphate + 4-hydroxybenzoate = 4-hydroxy-3-(all-trans-octaprenyl)benzoate + diphosphate [RHEA:27782]
Member: 2-methoxy-6-polyprenyl-1,4-benzoquinol methylase (EC 2.1.1.201); demethylmenaquinone methyltransferase (EC 2.1.1.163). Genes: ubiE (E3C22_19185, A0A4Y8RCX0)
  a 2-methoxy-6-(all-trans-polyprenyl)benzene-1,4-diol + S-adenosyl-L-methionine = a 5-methoxy-2-methyl-3-(all-trans-polyprenyl)benzene-1,4-diol + S-adenosyl-L-homocysteine + H(+) [RHEA:28286]
  a 2-demethylmenaquinol + S-adenosyl-L-methionine = a menaquinol + S-adenosyl-L-homocysteine + H(+) [RHEA:42640]
Member: 3-demethylubiquinol 3-O-methyltransferase (EC 2.1.1.64); 2-polyprenyl-6-hydroxyphenol methylase (EC 2.1.1.222). Genes: ubiG (E3C22_21605, A0A4Y8R9H3)
  a 3-demethylubiquinol + S-adenosyl-L-methionine = a ubiquinol + S-adenosyl-L-homocysteine + H(+) [RHEA:44380]
  a 3-(all-trans-polyprenyl)benzene-1,2-diol + S-adenosyl-L-methionine = a 2-methoxy-6-(all-trans-polyprenyl)phenol + S-adenosyl-L-homocysteine + H(+) [RHEA:31411]
Other members. Genes: ubiB (E3C22_19180, A0A4Y8RF04), E3C22_15700 (A0A4Y8RIW6), E3C22_02110 (A0A4Y8RU06)
